Pathway: Starch and sucrose metabolism - Acidianus sp. HS-5
KEGG pathway acih00500
Organism: Acidianus sp. HS-5 (Prokaryotes > Archaea > Thermoproteota > Acidianus)
The steps and any description are KEGG's general ones. This genome's genes are matched to them by orthology.
Class: Metabolism > Carbohydrate metabolism

Trehalose biosynthesis, D-glucose-1P => trehalose (module M00565, partly present):
(1) D-Glucose 1-phosphate => ADP-glucose. Reaction R00948. No gene is listed for this step.
(2) ADP-glucose => Amylose. ADP-glucose + Amylose <=> ADP + Amylose (R02421, EC 2.4.1.21). Catalysed by starch synthase: HS5_10820.
(3) Amylose => Starch. Reaction R02110. No gene is listed for this step.
(4) Starch => Maltodextrin. Starch + n H2O <=> (n+1) Maltodextrin (R11261, EC 3.2.1.68). Catalysed by isoamylase: HS5_24210.
(5) Maltodextrin <=> 1-alpha-D-[(1->4)-alpha-D-Glucosyl](n-1)-alpha-D-glucopyranoside (R01824, EC 5.4.99.15). Catalysed by (1->4)-alpha-D-glucan 1-alpha-D-glucosylmutase: HS5_24200.
(6) 1-alpha-D-[(1->4)-alpha-D-Glucosyl](n-1)-alpha-D-glucopyranoside => alpha,alpha-Trehalose. 1-alpha-D-[(1->4)-alpha-D-Glucosyl](n-1)-alpha-D-glucopyranoside + H2O <=> alpha,alpha-Trehalose + Maltodextrin (R11256, EC 3.2.1.141). Catalysed by maltooligosyltrehalose trehalohydrolase: HS5_24230.

Further reactions:
* D-Glucose 1-phosphate <=> D-Glucose 6-phosphate (R08639, EC 5.4.2.2). Catalysed by phosphomannomutase / phosphoglucomutase: HS5_20050.
* D-Glucose + ADP-glucose => alpha,alpha-Trehalose. ADP-glucose + D-Glucose <=> alpha,alpha-Trehalose + ADP (R08946, EC 2.4.1.245). Catalysed by trehalose synthase: HS5_12860.
* D-Glucose + UDP-glucose => alpha,alpha-Trehalose. UDP-glucose + D-Glucose <=> alpha,alpha-Trehalose + UDP (R11306, EC 2.4.1.245). Catalysed by trehalose synthase: HS5_12860.
* D-Glucose 6-phosphate <=> D-Fructose 6-phosphate (R00771, EC 5.3.1.9). Catalysed by glucose/mannose-6-phosphate isomerase: HS5_18560.
* Starch => D-Glucose. Starch + H2O <=> D-Glucose + Starch (R01790, EC 3.2.1.3). Catalysed by glucoamylase: HS5_23170, HS5_15420.
* Starch <=> Dextrin + Maltose (R02112, EC 3.2.1.1). Catalysed by alpha-amylase: HS5_10830.
* Maltose => D-Glucose. Maltose + H2O <=> 2 D-Glucose (R00028, EC 3.2.1.20). Catalysed by alpha-glucosidase: HS5_02020.
* Dextrin => D-Glucose. Dextrin + H2O <=> D-Glucose + Dextrin (R01791, EC 3.2.1.3). Catalysed by glucoamylase: HS5_23170, HS5_15420.
* Maltodextrin => Maltose. Maltodextrin + H2O <=> Maltose (R11262, EC 3.2.1.1). Catalysed by alpha-amylase: HS5_10830.
* Sucrose => D-Glucose + D-Fructose. Sucrose + H2O <=> D-Fructose + D-Glucose (R00801, EC 3.2.1.20). Catalysed by alpha-glucosidase: HS5_02020.
